AGORA2 Bacillus halotolerans RRC 101: Unassigned
Organism: Bacillus halotolerans RRC 101
6 reactions and 5 genes.

1. Oxaloacetate Decarboxylase (OAADC), EC 1.1.1.38, 1.1.1.40, 4.1.1.-, 4.1.1.3
   proton + Oxaloacetate → Carbon dioxide + Pyruvate  (cytosol)
   Genes: L236_RS0111340

2. Propanoate:CoA ligase (AMP-forming) irreversible (r0318i)
   ATP + proton + Propionate → Propinol adenylate + Diphosphate  (cytosol)
   Genes: L236_RS0114835

3. Propinol Adenylate:Coa Ligase (AMP-Forming) Ec:6.2.1.17 Ec:6.2.1.1 (r0220)
   Propinol adenylate + Coenzyme A ⇌ AMP + proton + Propanoyl-CoA  (cytosol)
   Genes: L236_RS0114835

4. ATP:(R)-Glycerate 3-Phosphotransferase Ec:2.7.1.31 (r0339)
   ATP + D-glycerate → 3-Phospho-D-glycerate + ADP + proton  (cytosol)
   Genes: WP_024123480.1 or L236_RS0120435

5. Isocitrate:NADP+ Oxidoreductase (Decarboxylating) Ec:1.1.1.42 (r0422)
   Isocitrate + Nicotinamide adenine dinucleotide phosphate ⇌ oxalatosuccinate(3-) + proton + Nicotinamide adenine dinucleotide phosphate - reduced  (cytosol)
   Genes: L236_RS0114535

6. Oxalosuccinate:NADP+ Oxidoreductase (Decarboxylating) Ec:1.1.1.42 (r0082)
   oxalatosuccinate(3-) + proton → 2-Oxoglutarate + Carbon dioxide  (cytosol)
   Genes: L236_RS0114535